EMBL GEMs Bacillus salsus IBRC M10078: Transport, Inner Membrane
Organism: Bacillus salsus IBRC M10078
95 reactions and 44 genes.
The model file names no subsystems; reactions are grouped by the subsystem or pathway that their identifiers have in BiGG, VMH, KEGG or MetaCyc, so a group may be only a fragment of its pathway.

1. 2-Acyl-sn-glycero-3-phosphatidate (n-C12:0) transporter via facilitated diffusion (periplasm)
   2-dodecanoyl-sn-glycerol 3-phosphate [periplasm] -> 2-dodecanoyl-sn-glycerol 3-phosphate [cytosol]

2. 2-Acyl-sn-glycero-3-phosphatidate (n-C14:0) transporter via facilitated diffusion (periplasm)
   2-tetradecanoyl-sn-glycerol 3-phosphate [periplasm] -> 2-tetradecanoyl-sn-glycerol 3-phosphate [cytosol]

3. 2-Acyl-sn-glycero-3-phosphatidate (n-C16:1) transporter via facilitated diffusion (periplasm)
   2-hexadec-9-enoyl-sn-glycerol 3-phosphate [periplasm] -> 2-hexadec-9-enoyl-sn-glycerol 3-phosphate [cytosol]

4. 2-Acyl-sn-glycero-3-phosphatidate (n-C18:0) transporter via facilitated diffusion (periplasm)
   2-octadecanoyl-sn-glycerol 3-phosphate [periplasm] -> 2-octadecanoyl-sn-glycerol 3-phosphate [cytosol]

5. 2-Acyl-sn-glycero-3-phosphoethanolamine (n-C12:0) transporter via facilitated diffusion (periplasm)
   2-Acyl-sn-glycero-3-phosphoethanolamine (n-C12:0) [periplasm] -> 2-Acyl-sn-glycero-3-phosphoethanolamine (n-C12:0) [cytosol]

6. 2-Acyl-sn-glycero-3-phosphoethanolamine (n-C14:0) transporter via facilitated diffusion (periplasm)
   2-Acyl-sn-glycero-3-phosphoethanolamine (n-C14:0) [periplasm] -> 2-Acyl-sn-glycero-3-phosphoethanolamine (n-C14:0) [cytosol]

7. 2-Acyl-sn-glycero-3-phosphoethanolamine (n-C14:1) transporter via facilitated diffusion (periplasm)
   2-Acyl-sn-glycero-3-phosphoethanolamine (n-C14:1) [periplasm] -> 2-Acyl-sn-glycero-3-phosphoethanolamine (n-C14:1) [cytosol]

8. 2-Acyl-sn-glycero-3-phosphoethanolamine (n-C16:0) transporter via facilitated diffusion (periplasm)
   2-Acyl-sn-glycero-3-phosphoethanolamine (n-C16:0) [periplasm] -> 2-Acyl-sn-glycero-3-phosphoethanolamine (n-C16:0) [cytosol]

9. 2-Acyl-sn-glycero-3-phosphoethanolamine (n-C16:1) transporter via facilitated diffusion (periplasm)
   2-Acyl-sn-glycero-3-phosphoethanolamine (n-C16:1) [periplasm] -> 2-Acyl-sn-glycero-3-phosphoethanolamine (n-C16:1) [cytosol]

10. 2-Acyl-sn-glycero-3-phosphoethanolamine (n-C18:0) transporter via facilitated diffusion (periplasm)
   2-Acyl-sn-glycero-3-phosphoethanolamine (n-C18:0) [periplasm] -> 2-Acyl-sn-glycero-3-phosphoethanolamine (n-C18:0) [cytosol]

11. 2-Acyl-sn-glycero-3-phosphoglycerol (n-C14:1) transporter via facilitated diffusion (periplasm)
   2-Acyl-sn-glycero-3-phosphoglycerol (n-C14:1) [periplasm] -> 2-Acyl-sn-glycero-3-phosphoglycerol (n-C14:1) [cytosol]

12. 2-Acyl-sn-glycero-3-phosphoglycerol (n-C18:1) transporter via facilitated diffusion (periplasm)
   2-Acyl-sn-glycero-3-phosphoglycerol (n-C18:1) [periplasm] -> 2-Acyl-sn-glycero-3-phosphoglycerol (n-C18:1) [cytosol]

13. H+/Isovalerate symport (periplasm)
   H+ [periplasm] + 3-Methylbutanoic acid [periplasm] -> H+ [cytosol] + 3-Methylbutanoic acid [cytosol]
   Genes: WP_090853250.1

14. Na+/Isovalerate symport (periplasm)
   Sodium [periplasm] + 3-Methylbutanoic acid [periplasm] -> Sodium [cytosol] + 3-Methylbutanoic acid [cytosol]
   Genes: WP_090853250.1

15. 3OXOADPt LPAREN pp RPAREN
   H+ [periplasm] + 3-Oxoadipate [periplasm] <-> H+ [cytosol] + 3-Oxoadipate [cytosol]

16. 4 hydroxyphenylacetate transport in via proton symport periplasm
   H+ [periplasm] + 4-Hydroxyphenylacetate [periplasm] -> H+ [cytosol] + 4-Hydroxyphenylacetate [cytosol]
   Genes: WP_090850164.1

17. Acetate reversible transport via proton symport (periplasm)
   Acetate [periplasm] + H+ [periplasm] <-> Acetate [cytosol] + H+ [cytosol]
   Genes: WP_090853250.1

18. Na+/Acetate symport (periplasm)
   Acetate [periplasm] + Sodium [periplasm] <-> Acetate [cytosol] + Sodium [cytosol]
   Genes: WP_090853250.1

19. Adenosine transport in via proton symport (periplasm)
   Adenosine [periplasm] + H+ [periplasm] <-> Adenosine [cytosol] + H+ [cytosol]
   Genes: WP_090849280.1

20. D-alanyl-D-alanine (DalaDala) transport via ABC system (periplasm)
   ATP [cytosol] + H2O [cytosol] + D-Alanyl-D-alanine [periplasm] -> ADP [cytosol] + D-Alanyl-D-alanine [cytosol] + H+ [cytosol] + Phosphate [cytosol]
   Genes: (WP_090850567.1 and WP_090851172.1 and WP_090853646.1 and WP_090856614.1 and WP_090856620.1) or (WP_090850567.1 and WP_090851172.1 and WP_090856614.1 and WP_090856620.1 and WP_090856625.1)

21. L-arabinose transport via proton antiport (periplasm)
   L-Arabinose [cytosol] + H+ [periplasm] -> H+ [cytosol] + L-Arabinose [periplasm]
   Genes: WP_090854259.1

22. L-arginine transport via ABC system (periplasm), EC 3.6.3.21
   ATP [cytosol] + H2O [cytosol] + L-Arginine [periplasm] -> ADP [cytosol] + L-Arginine [cytosol] + H+ [cytosol] + Phosphate [cytosol]
   Genes: WP_090859319.1 and WP_090859321.1 and WP_090859323.1 and WP_090859370.1

23. L-ascorbate transport via PEP:Pyr PTS (periplasm)
   Phosphoenolpyruvate [cytosol] + L-Ascorbate [periplasm] -> L-ascorbate-6-phosphate [cytosol] + Pyruvate [cytosol]

24. Pyruvate reversible transport via proton symport (periplasm)
   H+ [periplasm] + Pyruvate [periplasm] <-> H+ [cytosol] + Pyruvate [cytosol]
   Genes: WP_090853250.1

25. L-asparagine reversible transport via proton symport (periplasm)
   L-Asparagine [periplasm] + H+ [periplasm] <-> L-Asparagine [cytosol] + H+ [cytosol]
   Genes: WP_090855486.1

26. L-aspartate transport via ABC system (periplasm), EC 3.6.3.21
   ATP [cytosol] + H2O [cytosol] + L-Aspartate [periplasm] -> ADP [cytosol] + L-Aspartate [cytosol] + H+ [cytosol] + Phosphate [cytosol]
   Genes: WP_090859319.1 and WP_090859321.1 and WP_090859323.1 and WP_090859370.1

27. Butyrate transport via proton symport, reversible (periplasm)
   Butyrate (n-C4:0) [periplasm] + H+ [periplasm] <-> Butyrate (n-C4:0) [cytosol] + H+ [cytosol]
   Genes: WP_090853250.1

28. Butyrate transport via sodium symport (periplasm)
   Butyrate (n-C4:0) [periplasm] + Sodium [periplasm] -> Butyrate (n-C4:0) [cytosol] + Sodium [cytosol]
   Genes: WP_090853250.1

29. Benzoate transport in via proton symport (periplasm)
   H+ [periplasm] + Benzoate [periplasm] -> H+ [cytosol] + Benzoate [cytosol]
   Genes: WP_090853725.1

30. Cellobiose transport via PEPPyr PTS
   Phosphoenolpyruvate [cytosol] + Cellobiose [extracellular space] -> Pyruvate [cytosol] + 6pgg c [cytosol]

31. L-Cysteinylglycine (Cys-Gly) transport via ABC system (periplasm)
   ATP [cytosol] + H2O [cytosol] + Cys-Gly [periplasm] -> ADP [cytosol] + Cys-Gly [cytosol] + H+ [cytosol] + Phosphate [cytosol]
   Genes: (WP_090850567.1 and WP_090851172.1 and WP_090853646.1 and WP_090856614.1 and WP_090856620.1) or (WP_090850567.1 and WP_090851172.1 and WP_090856614.1 and WP_090856620.1 and WP_090856625.1)

32. Cytosine transport in via proton symport (periplasm)
   Cytosine [periplasm] + H+ [periplasm] -> Cytosine [cytosol] + H+ [cytosol]
   Genes: WP_090853546.1

33. Cytidine transport in via proton symport (periplasm)
   Cytidine [periplasm] + H+ [periplasm] <-> Cytidine [cytosol] + H+ [cytosol]
   Genes: WP_090849280.1

34. D-alanine transport in via proton symport (periplasm)
   D-Alanine [periplasm] + H+ [periplasm] -> D-Alanine [cytosol] + H+ [cytosol]
   Genes: WP_090855486.1

35. D-arabinose transport via proton antiport (periplasm)
   H+ [periplasm] + D Arabinose [cytosol] -> H+ [cytosol] + D Arabinose [periplasm]
   Genes: WP_090851954.1

36. Iron(II) transport out via antiport (periplasm)
   Fe2+ [cytosol] + H+ [periplasm] + Potassium [periplasm] -> H+ [cytosol] + Potassium [cytosol] + Fe2+ [periplasm]

37. Enterochelin transport (secretion)
   Enterochelin [cytosol] + H+ [periplasm] -> H+ [cytosol] + Enterochelin [periplasm]
   Genes: WP_090858184.1

38. Fructoselysine transport via proton symport (periplasm)
   Fructoselysine [periplasm] + H+ [periplasm] -> Fructoselysine [cytosol] + H+ [cytosol]

39. D-galactose transport via ABC system (periplasm), EC 3.6.3.17
   ATP [cytosol] + H2O [cytosol] + D-Galactose [periplasm] -> ADP [cytosol] + D-Galactose [cytosol] + H+ [cytosol] + Phosphate [cytosol]
   Genes: WP_090857043.1 and WP_090857046.1 and WP_090857048.1 and WP_090857345.1

40. D-gluconate transport via proton symport, reversible (periplasm)
   D-Gluconate [periplasm] + H+ [periplasm] <-> D-Gluconate [cytosol] + H+ [cytosol]
   Genes: WP_090849372.1

41. L-glutamate transport via ABC system (periplasm), EC 3.6.3.21
   ATP [cytosol] + H2O [cytosol] + L-Glutamate [periplasm] -> ADP [cytosol] + L-Glutamate [cytosol] + H+ [cytosol] + Phosphate [cytosol]
   Genes: WP_090859319.1 and WP_090859321.1 and WP_090859323.1 and WP_090859370.1

42. L-glutamate transport via proton symport, reversible (periplasm)
   L-Glutamate [periplasm] + H+ [periplasm] <-> L-Glutamate [cytosol] + H+ [cytosol]

43. Na+/glutamate symport (periplasm)
   L-Glutamate [periplasm] + Sodium [periplasm] -> L-Glutamate [cytosol] + Sodium [cytosol]
   Genes: WP_090856295.1

44. Glycine transport in via proton symport (periplasm)
   Glycine [periplasm] + H+ [periplasm] -> Glycine [cytosol] + H+ [cytosol]
   Genes: WP_090855486.1

45. H2O transport via diffusion (periplasm)
   H2O [periplasm] <-> H2O [cytosol]
   Genes: none (spontaneous)

46. H2s transport (periplasm)
   Hydrogen sulfide [cytosol] -> Hydrogen sulfide [periplasm]
   Genes: none (spontaneous)

47. L-histidine transport via ABC system (periplasm), EC 3.6.3.21
   ATP [cytosol] + H2O [cytosol] + L-Histidine [periplasm] -> ADP [cytosol] + H+ [cytosol] + L-Histidine [cytosol] + Phosphate [cytosol]
   Genes: WP_090859319.1 and WP_090859321.1 and WP_090859323.1 and WP_090859370.1

48. L-histidine reversible transport via proton symport (periplasm)
   H+ [periplasm] + L-Histidine [periplasm] <-> H+ [cytosol] + L-Histidine [cytosol]
   Genes: WP_090855486.1

49. L-isoleucine transport via ABC system (periplasm)
   ATP [cytosol] + H2O [cytosol] + L-Isoleucine [periplasm] -> ADP [cytosol] + H+ [cytosol] + L-Isoleucine [cytosol] + Phosphate [cytosol]
   Genes: WP_090859319.1 and WP_090859321.1 and WP_090859323.1 and WP_090859370.1

50. L-isoleucine reversible transport via proton symport (periplasm)
   H+ [periplasm] + L-Isoleucine [periplasm] <-> H+ [cytosol] + L-Isoleucine [cytosol]

51. Inosine transport in via proton symport (periplasm)
   H+ [periplasm] + Inosine [periplasm] <-> H+ [cytosol] + Inosine [cytosol]
   Genes: WP_090849280.1

52. Lactose transport via proton aniport (periplasm)
   Lactose [cytosol] + H+ [periplasm] -> H+ [cytosol] + Lactose [periplasm]
   Genes: WP_090854259.1

53. L-leucine transport via ABC system (periplasm)
   ATP [cytosol] + H2O [cytosol] + L-Leucine [periplasm] -> ADP [cytosol] + H+ [cytosol] + L-Leucine [cytosol] + Phosphate [cytosol]
   Genes: WP_090859319.1 and WP_090859321.1 and WP_090859323.1 and WP_090859370.1

54. Phosphatidate transport via ABC system (n-C12:0, periplasm)
   ATP [cytosol] + H2O [cytosol] + 1,2-didodecanoyl-sn-glycerol 3-phosphate [cytosol] -> ADP [cytosol] + H+ [cytosol] + Phosphate [cytosol] + 1,2-didodecanoyl-sn-glycerol 3-phosphate [periplasm]
   Genes: WP_090849317.1 or WP_090853586.1 or WP_090858081.1

55. Phosphatidate transport via ABC system (n-C14:0, periplasm)
   ATP [cytosol] + H2O [cytosol] + 1,2-ditetradecanoyl-sn-glycerol 3-phosphate [cytosol] -> ADP [cytosol] + H+ [cytosol] + Phosphate [cytosol] + 1,2-ditetradecanoyl-sn-glycerol 3-phosphate [periplasm]
   Genes: WP_090849317.1 or WP_090853586.1 or WP_090858081.1

56. Phosphatidate transport via ABC system (n-C16:0, periplasm)
   ATP [cytosol] + H2O [cytosol] + 1,2-dihexadecanoyl-sn-glycerol 3-phosphate [cytosol] -> ADP [cytosol] + H+ [cytosol] + Phosphate [cytosol] + 1,2-dihexadecanoyl-sn-glycerol 3-phosphate [periplasm]
   Genes: WP_090849317.1 or WP_090853586.1 or WP_090858081.1

57. Phosphatidate transport via ABC system (n-C16:1, periplasm)
   ATP [cytosol] + H2O [cytosol] + 1,2-dihexadec-9-enoyl-sn-glycerol 3-phosphate [cytosol] -> ADP [cytosol] + H+ [cytosol] + Phosphate [cytosol] + 1,2-dihexadec-9-enoyl-sn-glycerol 3-phosphate [periplasm]
   Genes: WP_090849317.1 or WP_090853586.1 or WP_090858081.1

58. Phosphatidate transport via ABC system (n-C18:0, periplasm)
   ATP [cytosol] + H2O [cytosol] + 1,2-dioctadecanoyl-sn-glycerol 3-phosphate [cytosol] -> ADP [cytosol] + H+ [cytosol] + Phosphate [cytosol] + 1,2-dioctadecanoyl-sn-glycerol 3-phosphate [periplasm]
   Genes: WP_090849317.1 or WP_090853586.1 or WP_090858081.1

59. Phosphatidate transport via ABC system (n-C18:1, periplasm)
   ATP [cytosol] + H2O [cytosol] + 1,2-dioctadec-11-enoyl-sn-glycerol 3-phosphate [cytosol] -> ADP [cytosol] + H+ [cytosol] + Phosphate [cytosol] + 1,2-dioctadec-11-enoyl-sn-glycerol 3-phosphate [periplasm]
   Genes: WP_090849317.1 or WP_090853586.1 or WP_090858081.1

60. Phenylacetic acid transport via sodium symport MSF
   Sodium [periplasm] + Phenylacetic acid [periplasm] <-> Sodium [cytosol] + Phenylacetic acid [cytosol]

61. Phosphatidylethanolamine transport via ABC system (n-C12:0, periplasm)
   ATP [cytosol] + H2O [cytosol] + Phosphatidylethanolamine (didodecanoyl, n-C12:0) [cytosol] -> ADP [cytosol] + H+ [cytosol] + Phosphate [cytosol] + Phosphatidylethanolamine (didodecanoyl, n-C12:0) [periplasm]
   Genes: WP_090849317.1 or WP_090850608.1 or WP_090853586.1 or WP_090858081.1

62. Phosphatidylethanolamine transport via ABC system (n-C14:0, periplasm)
   ATP [cytosol] + H2O [cytosol] + Phosphatidylethanolamine (ditetradecanoyl, n-C14:0) [cytosol] -> ADP [cytosol] + H+ [cytosol] + Phosphate [cytosol] + Phosphatidylethanolamine (ditetradecanoyl, n-C14:0) [periplasm]
   Genes: WP_090849317.1 or WP_090853586.1 or WP_090858081.1

63. Phosphatidylethanolamine transport via ABC system (n-C14:1, periplasm)
   ATP [cytosol] + H2O [cytosol] + Phosphatidylethanolamine (ditetradec-7-enoyl, n-C14:1) [cytosol] -> ADP [cytosol] + H+ [cytosol] + Phosphate [cytosol] + Phosphatidylethanolamine (ditetradec-7-enoyl, n-C14:1) [periplasm]
   Genes: WP_090849317.1 or WP_090853586.1 or WP_090858081.1

64. Phosphatidylethanolamine transport via ABC system (n-C16:0, periplasm)
   ATP [cytosol] + H2O [cytosol] + Phosphatidylethanolamine (dihexadecanoyl, n-C16:0) [cytosol] -> ADP [cytosol] + H+ [cytosol] + Phosphate [cytosol] + Phosphatidylethanolamine (dihexadecanoyl, n-C16:0) [periplasm]
   Genes: WP_090849317.1 or WP_090850608.1 or WP_090853586.1 or WP_090858081.1

65. Phosphatidylethanolamine transport via ABC system (n-C16:1, periplasm)
   ATP [cytosol] + H2O [cytosol] + Phosphatidylethanolamine (dihexadec-9enoyl, n-C16:1) [cytosol] -> ADP [cytosol] + H+ [cytosol] + Phosphate [cytosol] + Phosphatidylethanolamine (dihexadec-9enoyl, n-C16:1) [periplasm]
   Genes: WP_090849317.1 or WP_090850608.1 or WP_090853586.1 or WP_090858081.1

66. Phosphatidylethanolamine transport via ABC system (n-C18:0, periplasm)
   ATP [cytosol] + H2O [cytosol] + Phosphatidylethanolamine (dioctadecanoyl, n-C18:0) [cytosol] -> ADP [cytosol] + H+ [cytosol] + Phosphate [cytosol] + Phosphatidylethanolamine (dioctadecanoyl, n-C18:0) [periplasm]
   Genes: WP_090849317.1 or WP_090850608.1 or WP_090853586.1 or WP_090858081.1

67. Phosphatidylglycerol transport via ABC system (n-C14:1, periplasm)
   ATP [cytosol] + H2O [cytosol] + Phosphatidylglycerol (ditetradec-7-enoyl, n-C14:1) [cytosol] -> ADP [cytosol] + H+ [cytosol] + Phosphate [cytosol] + Phosphatidylglycerol (ditetradec-7-enoyl, n-C14:1) [periplasm]
   Genes: WP_090849317.1 or WP_090853586.1 or WP_090858081.1

68. Phosphatidylglycerophosphate transport via ABC system (n-C18:1, periplasm)
   ATP [cytosol] + H2O [cytosol] + Phosphatidylglycerophosphate (dioctadec-11-enoyl, n-C18:1) [cytosol] -> ADP [cytosol] + H+ [cytosol] + Phosphate [cytosol] + Phosphatidylglycerophosphate (dioctadec-11-enoyl, n-C18:1) [periplasm]
   Genes: WP_090849317.1 or WP_090850608.1 or WP_090853586.1 or WP_090858081.1

69. H+/Propionate symporter (periplasm)
   H+ [periplasm] + Propionate (n-C3:0) [periplasm] -> H+ [cytosol] + Propionate (n-C3:0) [cytosol]
   Genes: WP_090853250.1

70. Na+/Propionate symporter (periplasm)
   Sodium [periplasm] + Propionate (n-C3:0) [periplasm] -> Sodium [cytosol] + Propionate (n-C3:0) [cytosol]
   Genes: WP_090853250.1 or WP_090859929.1

71. 3-phenylpropionate transport via proton symport, reversible (periplasm)
   H+ [periplasm] + Phenylpropanoate [periplasm] <-> H+ [cytosol] + Phenylpropanoate [cytosol]
   Genes: WP_090853797.1

72. L-proline transport via ABC system (periplasm)
   ATP [cytosol] + H2O [cytosol] + L-Proline [periplasm] -> ADP [cytosol] + H+ [cytosol] + Phosphate [cytosol] + L-Proline [cytosol]
   Genes: WP_090859319.1 and WP_090859321.1 and WP_090859323.1 and WP_090859370.1

73. L-proline reversible transport via proton symport (periplasm)
   H+ [periplasm] + L-Proline [periplasm] <-> H+ [cytosol] + L-Proline [cytosol]
   Genes: WP_090855486.1

74. L-Prolinylglycine (Pro-Gly) transport via ABC system (periplasm)
   ATP [cytosol] + H2O [cytosol] + L-Prolinylglycine [periplasm] -> ADP [cytosol] + H+ [cytosol] + Phosphate [cytosol] + L-Prolinylglycine [cytosol]
   Genes: (WP_090850567.1 and WP_090851172.1 and WP_090853646.1 and WP_090856614.1 and WP_090856620.1) or (WP_090850567.1 and WP_090851172.1 and WP_090856614.1 and WP_090856620.1 and WP_090856625.1)

75. Na+/Proline-L symporter (periplasm)
   Sodium [periplasm] + L-Proline [periplasm] -> Sodium [cytosol] + L-Proline [cytosol]
   Genes: WP_090859929.1

76. Pyruvate transport via sodium symport
   Sodium [periplasm] + Pyruvate [periplasm] -> Sodium [cytosol] + Pyruvate [cytosol]
   Genes: WP_090853250.1

77. D-ribose transport via ABC system (periplasm), EC 3.6.3.17
   ATP [cytosol] + H2O [cytosol] + D-Ribose [periplasm] -> ADP [cytosol] + H+ [cytosol] + Phosphate [cytosol] + D-Ribose [cytosol]
   Genes: WP_090849612.1 or (WP_090857046.1 and WP_090857048.1 and WP_090857345.1) or (WP_090857043.1 and WP_090857046.1 and WP_090857048.1 and WP_090857345.1)

78. L-serine via sodium symport (periplasm)
   Sodium [periplasm] + L-Serine [periplasm] -> Sodium [cytosol] + L-Serine [cytosol]
   Genes: WP_090856309.1

79. Taurine transport via ABC system (periplasm), EC 3.6.3.36
   ATP [cytosol] + H2O [cytosol] + Taurine [periplasm] -> ADP [cytosol] + H+ [cytosol] + Phosphate [cytosol] + Taurine [cytosol]
   Genes: WP_090851032.1 and WP_090851034.1 and WP_090851037.1

80. Thymidine transport in via proton symport (periplasm)
   H+ [periplasm] + Thymidine [periplasm] <-> H+ [cytosol] + Thymidine [cytosol]
   Genes: WP_090849280.1

81. L-threonine  via sodium symport (periplasm)
   Sodium [periplasm] + L-Threonine [periplasm] -> Sodium [cytosol] + L-Threonine [cytosol]
   Genes: WP_090856309.1

82. L-tyrosine reversible transport via proton symport (periplasm)
   H+ [periplasm] + L-Tyrosine [periplasm] <-> H+ [cytosol] + L-Tyrosine [cytosol]
   Genes: WP_090855486.1

83. Uracil transport in via proton symport (periplasm)
   H+ [periplasm] + Uracil [periplasm] -> H+ [cytosol] + Uracil [cytosol]
   Genes: WP_090853114.1

84. Uridine transport in via proton symport (periplasm)
   H+ [periplasm] + Uridine [periplasm] <-> H+ [cytosol] + Uridine [cytosol]
   Genes: WP_090849280.1

85. L-valine transport via ABC system (periplasm)
   ATP [cytosol] + H2O [cytosol] + L-Valine [periplasm] -> ADP [cytosol] + H+ [cytosol] + Phosphate [cytosol] + L-Valine [cytosol]
   Genes: WP_090859319.1 and WP_090859321.1 and WP_090859323.1 and WP_090859370.1

86. L-valine reversible transport via proton symport (periplasm)
   H+ [periplasm] + L-Valine [periplasm] <-> H+ [cytosol] + L-Valine [cytosol]

87. Xanthosine transport via proton symport (periplasm)
   H+ [periplasm] + Xanthosine [periplasm] <-> H+ [cytosol] + Xanthosine [cytosol]
   Genes: WP_090849280.1

88. L-cysteine uptake via ABC system (periplasm), EC 3.6.3.21
   ATP [cytosol] + H2O [cytosol] + L-Cysteine [periplasm] -> ADP [cytosol] + L-Cysteine [cytosol] + H+ [cytosol] + Phosphate [cytosol]

89. L-cysteine export via facilitated transport
   L-Cysteine [cytosol] -> L-Cysteine [periplasm]
   Genes: WP_090852116.1

90. Glutathione export via ABC system (cytoplasm to periplasm)
   ATP [cytosol] + Reduced glutathione [cytosol] + H2O [cytosol] -> ADP [cytosol] + H+ [cytosol] + Phosphate [cytosol] + Reduced glutathione [periplasm]
   Genes: WP_090854672.1

91. Reduced glutathione via ABC system (periplasm)
   ATP [cytosol] + H2O [cytosol] + Reduced glutathione [periplasm] -> ADP [cytosol] + Reduced glutathione [cytosol] + H+ [cytosol] + Phosphate [cytosol]
   Genes: (WP_090851146.1 and WP_090853704.1 and WP_090856617.1 and WP_090856620.1) or (WP_090851146.1 and WP_090856614.1 and WP_090856617.1 and WP_090856620.1)

92. L-lysine transport via ABC system (periplasm), EC 3.6.3.21
   ATP [cytosol] + H2O [cytosol] + L-Lysine [periplasm] -> ADP [cytosol] + H+ [cytosol] + L-Lysine [cytosol] + Phosphate [cytosol]

93. L-lysine transport out via proton antiport (cytoplasm to periplasm)
   L-Lysine [cytosol] + H+ [periplasm] -> H+ [cytosol] + L-Lysine [periplasm]
   Genes: WP_090849852.1

94. Melibiose transport in via symport (periplasm)
   H+ [periplasm] + Melibiose [periplasm] -> H+ [cytosol] + Melibiose [cytosol]
   Genes: WP_090855645.1

95. Melibiose transport in via antiport (periplasm)
   Melibiose [cytosol] + H+ [periplasm] -> H+ [cytosol] + Melibiose [periplasm]
   Genes: WP_090854259.1

Genes: WP_090853250.1, WP_090850164.1, WP_090849280.1, WP_090850567.1, WP_090851172.1, WP_090853646.1, WP_090856614.1, WP_090856620.1, WP_090856625.1, WP_090854259.1, WP_090859319.1, WP_090859321.1, WP_090859323.1, WP_090859370.1, WP_090855486.1, WP_090853725.1, WP_090853546.1, WP_090852116.1, WP_090851954.1, WP_090858184.1, WP_090857043.1, WP_090857046.1, WP_090857048.1, WP_090857345.1, WP_090849372.1, WP_090856295.1, WP_090854672.1, WP_090851146.1, WP_090853704.1, WP_090856617.1, WP_090849852.1, WP_090855645.1, WP_090849317.1, WP_090853586.1, WP_090858081.1, WP_090850608.1, WP_090859929.1, WP_090853797.1, WP_090849612.1, WP_090856309.1, WP_090851032.1, WP_090851034.1, WP_090851037.1, WP_090853114.1